Sulfoquinovose metabolism - Pelagerythrobacter marinus
KEGG pathway pmas00566
Organism: Pelagerythrobacter marinus (Prokaryotes > Bacteria > Alphaproteobacteria > Pelagerythrobacter)
The steps and any description are KEGG's general ones. This genome's genes are matched to them by orthology.
Only part of this genome's gene assignments is listed here.

Reactions:
  (2R)-3-Sulfolactate <=> 3-Sulfopyruvate. (2R)-3-Sulfolactate + NAD+ <=> 3-Sulfopyruvate + NADH + H+ (R07136, EC 1.1.1.37). Catalysed by malate dehydrogenase: mdh (NCF86_07295), mdh (NCF86_15240).
